# Photosynthesis > photophosphorylation > photosystem II > repair and reassembly cycle > assembly factor (LQY1)

Organism: Cardamine hirsuta
Source: MapMan bin assignment (PLAZA 5.0)

Genes assigned to this bin (1):
- CARHR069090

Identifier: 1.1.1.4.9
Parent bin: Photosynthesis > photophosphorylation > photosystem II > repair and reassembly cycle
